S-adenosylmethioninamine biosynthesis in Saccharomonospora piscinae

Class: Amine and polyamine biosynthesis. Proteins placed by automatic annotation (unreviewed entries).

Sub-pathway: S-adenosylmethioninamine from S-adenosyl-L-methionine
Step 1 of 1: adenosylmethionine decarboxylase (EC 4.1.1.50). Genes: speH (B1813_05875, A0A1V9AA83)
  S-adenosyl-L-methionine + H(+) = S-adenosyl 3-(methylsulfanyl)propylamine + CO2 [RHEA:15981]
